EMBL GEMs Bacillus halosaccharovorans DSM 25387: Arginine and proline metabolism
Organism: Bacillus halosaccharovorans DSM 25387
28 reactions and 37 genes.
The model file names no subsystems; reactions are grouped by the subsystem or pathway that their identifiers have in BiGG, VMH, KEGG or MetaCyc, so a group may be only a fragment of its pathway.

1. Adenosylmethionine decarboxylase (ADMDC), EC 4.1.1.50
   S-Adenosyl-L-methionine + H+ -> S-Adenosylmethioninamine + CO2  (cytosol)
   Genes: WP_026560846.1 or WP_078431186.1

2. Spermidine synthase (SPMS), EC 2.5.1.16
   S-Adenosylmethioninamine + Putrescine -> 5-Methylthioadenosine + H+ + Spermidine  (cytosol)
   Genes: WP_026563060.1 or WP_078434663.1

3. Methylthioadenosine nucleosidase (MTAN), EC 3.2.2.9
   5-Methylthioadenosine + H2O -> 5-Methylthio-D-ribose + Adenine  (cytosol)
   Genes: WP_078433498.1

4. 5-methylthioribose kinase (MTRK), EC 2.7.1.100
   5-Methylthio-D-ribose + ATP -> ADP + H+ + 5-Methylthio-5-deoxy-D-ribose 1-phosphate  (cytosol)
   Genes: WP_078434597.1

5. 5-methylthioribose-1-phosphate isomerase (MTRI), EC 5.3.1.23
   5-Methylthio-5-deoxy-D-ribose 1-phosphate <-> 5-Methylthio-5-deoxy-D-ribulose 1-phosphate  (cytosol)
   Genes: WP_078434598.1

6. 5-Methylthio-5-deoxy-D-ribulose 1-phosphate dehydratase (MDRPD), EC 4.2.1.109
   5-Methylthio-5-deoxy-D-ribulose 1-phosphate -> H2O + 2,3-diketo-5-methylthio-1-phosphopentane  (cytosol)
   Genes: WP_078434592.1

7. Aminopeptidase (pro-gly) (AMPTASEPG)
   H2O + L-Prolinylglycine -> Glycine + L-Proline  (cytosol)
   Genes: WP_078431286.1 or WP_078432678.1

8. Proline dehydrogenase (PROD2), EC 1.5.99.8
   FAD + L-Proline -> 1-Pyrroline-5-carboxylate + FADH2 + H+  (cytosol)
   Genes: WP_078433656.1

9. 1-pyrroline-5-carboxylate dehydrogenase (P5CD), EC 1.5.1.12
   1-Pyrroline-5-carboxylate + 2 H2O + NAD+ -> L-Glutamate + H+ + NADH  (cytosol)
   Genes: WP_078434741.1

10. N-acetylglutamate synthase (ACGS), EC 2.3.1.1
   Acetyl-CoA + L-Glutamate -> N-Acetyl-L-glutamate + CoA + H+  (cytosol)
   Genes: WP_078435217.1

11. Acetylglutamate kinase (ACGK), EC 2.7.2.8
   N-Acetyl-L-glutamate + ATP -> N-Acetyl-L-glutamyl 5-phosphate + ADP  (cytosol)
   Genes: WP_078435216.1

12. N-acetyl-g-glutamyl-phosphate reductase (AGPR), EC 1.2.1.38
   N-Acetyl-L-glutamate 5-semialdehyde + NADP+ + Phosphate <-> N-Acetyl-L-glutamyl 5-phosphate + H+ + NADPH  (cytosol)
   Genes: WP_078435218.1

13. Acetylornithine transaminase (ACOTA), EC 2.6.1.11
   N2-Acetyl-L-ornithine + 2-Oxoglutarate <-> N-Acetyl-L-glutamate 5-semialdehyde + L-Glutamate  (cytosol)
   Genes: WP_078435215.1

14. Glutamate 5-kinase (GLU5K), EC 2.7.2.11
   ATP + L-Glutamate -> ADP + L-Glutamate 5-phosphate  (cytosol)
   Genes: WP_078434640.1 or WP_078434788.1

15. Glutamate-5-semialdehyde dehydrogenase (G5SD), EC 1.2.1.41
   L-Glutamate 5-phosphate + H+ + NADPH -> L-Glutamate 5-semialdehyde + NADP+ + Phosphate  (cytosol)
   Genes: WP_078434639.1 or WP_078434787.1

16. L-glutamate 5-semialdehyde dehydratase (spontaneous) (G5SADs)
   L-Glutamate 5-semialdehyde -> 1-Pyrroline-5-carboxylate + H+ + H2O  (cytosol)
   Genes: none (spontaneous)

17. Pyrroline-5-carboxylate reductase (P5CR), EC 1.5.1.2
   1-Pyrroline-5-carboxylate + 2 H+ + NADPH -> NADP+ + L-Proline  (cytosol)
   Genes: WP_078432400.1 or WP_078432697.1 or WP_078434641.1

18. 2-keto-4-methylthiobutyrate transamination (UNK3), EC 2.6.1.5, 2.6.1.57
   L-Glutamate + 2-keto-4-methylthiobutyrate -> 2-Oxoglutarate + L-Methionine  (cytosol)
   Genes: WP_078435267.1

19. Ornithine transaminase (ORNTA), EC 2.6.1.13
   2-Oxoglutarate + Ornithine -> L-Glutamate + L-Glutamate 5-semialdehyde  (cytosol)
   Genes: WP_078434678.1

20. Putrescine Transaminase (PTRCTA), EC 2.6.1.82
   2-Oxoglutarate + Putrescine -> 4-Aminobutanal + L-Glutamate  (cytosol)

21. Aminobutyraldehyde dehydrogenase (ABUTD), EC 1.2.1.3
   4-Aminobutanal + H2O + NAD+ -> 4-Aminobutanoate + 2 H+ + NADH  (cytosol)
   Genes: WP_078431392.1 or WP_078433838.1

22. Argininosuccinate synthase (ARGSS), EC 6.3.4.5
   L-Aspartate + ATP + L-Citrulline -> AMP + N(omega)-(L-Arginino)succinate + H+ + Diphosphate  (cytosol)
   Genes: WP_078432344.1

23. Argininosuccinate lyase (ARGSL), EC 4.3.2.1
   N(omega)-(L-Arginino)succinate <-> L-Arginine + Fumarate  (cytosol)
   Genes: WP_078432345.1 or WP_078433806.1

24. Arginine decarboxylase (ARGDC), EC 4.1.1.19
   L-Arginine + H+ -> Agmatine + CO2  (cytosol)
   Genes: WP_078434474.1

25. Agmatinase (AGMT), EC 3.5.3.11
   Agmatine + H2O -> Putrescine + Urea  (cytosol)
   Genes: WP_026563061.1

26. Carbamoyl-phosphate synthase (glutamine-hydrolysing) (CBPS), EC 6.3.5.5
   2 ATP + L-Glutamine + H2O + Bicarbonate -> 2 ADP + Carbamoyl phosphate + L-Glutamate + 2 H+ + Phosphate  (cytosol)
   Genes: (WP_078434406.1 and WP_078434407.1) or (WP_078435213.1 and WP_078435214.1)

27. Succinate-semialdehyde dehydrogenase (NAD) (SSALx), EC 1.2.1.24
   H2O + NAD+ + Succinic semialdehyde -> 2 H+ + NADH + Succinate  (cytosol)
   Genes: WP_078432048.1

28. Succinate-semialdehyde dehydrogenase (NADP) (SSALy), EC 1.2.1.79
   H2O + NADP+ + Succinic semialdehyde -> 2 H+ + NADPH + Succinate  (cytosol)
   Genes: WP_078432048.1